Photosynthesis > photophosphorylation > photosystem II > assembly > assembly factor (HCF136)
Lolium perenne, MapMan bin assignment (PLAZA 5.0)

Identifier: 1.1.1.3.5
Parent bin: Photosynthesis > photophosphorylation > photosystem II > assembly

Genes assigned to this bin (1):
- V3.Lp_chr7_0.1G12582
